Pathway: Fat digestion and absorption - Ornithorhynchus anatinus (platypus)
KEGG pathway oaa04975
Organism: Ornithorhynchus anatinus (platypus) (Eukaryotes > Animals > Mammals > Monotremata)
The steps and any description are KEGG's general ones. This genome's genes are matched to them by orthology.
Class: Organismal Systems > Digestive system

## Interactions and regulation (reference wiring, genes placed by orthology)
  FABP2 binds Fatty acid.
  FABP1 binds Fatty acid.

## Genes
  100081049: pancreatic triacylglycerol lipase-like [K14073; EC 3.1.1.3]
  100081072: pancreatic lipase-related protein 1-like [K14074; EC 3.1.1.3]
  100079831: pancreatic lipase-related protein 2-like [K14075; EC 3.1.1.3]
  PLA2G5 (100076775): phospholipase A2 [K01047; EC 3.1.1.4]
  100073869: group IIE secretory phospholipase A2-like [K01047; EC 3.1.1.4]
  100079251: phospholipase A2 [K01047; EC 3.1.1.4]
  PLA2G2F (100085458): group IIF secretory phospholipase A2-like [K01047; EC 3.1.1.4]
  100081113: group IID secretory phospholipase A2-like [K01047; EC 3.1.1.4]
  PLA2G12B (100077303): uncharacterized LOC100077303 [K01047; EC 3.1.1.4]
  100075955: group 3 secretory phospholipase A2-like [K01047; EC 3.1.1.4]
  100089014: group IIE secretory phospholipase A2-like [K01047; EC 3.1.1.4]
  100681156: group XIIA secretory phospholipase A2-like [K01047; EC 3.1.1.4]
  CD36 (100073807): CD36 molecule (thrombospondin receptor) [K06259]
  GOT2 (100075744): aspartate aminotransferase [K14455; EC 2.6.1.1]
  FABP2 (100081780): fatty acid-binding protein [K08751]
  FABP1 (100081078): fatty acid-binding protein [K08750]
  AGPAT2 (100081509): 1-acyl-sn-glycerol-3-phosphate acyltransferase beta-like [K13509; EC 2.3.1.51]
  AGPAT1 (100089235): 1-acyl-sn-glycerol-3-phosphate acyltransferase alpha-like [K13509; EC 2.3.1.51]
  100083232: lipid phosphate phosphohydrolase 1-like [K01080; EC 3.1.3.4, 3.1.3.113, 3.1.3.114, 3.1.3.115]
  100090109: lipid phosphate phosphohydrolase 3-like [K01080; EC 3.1.3.4, 3.1.3.113, 3.1.3.114, 3.1.3.115]
  PLPP1 (100084258): lipid phosphate phosphohydrolase 1-like [K01080; EC 3.1.3.4, 3.1.3.113, 3.1.3.114, 3.1.3.115]
  MOGAT2 (100087222): 2-acylglycerol O-acyltransferase 2-like [K14457; EC 2.3.1.22]
  MOGAT3 (100089507): 2-acylglycerol O-acyltransferase 3-like [K14456; EC 2.3.1.20, 2.3.1.22]
  DGAT2 (100088895): diacylglycerol O-acyltransferase 2-like [K11160; EC 2.3.1.20, 2.3.1.75]
  SCARB1 (100076879): scavenger receptor class B member 1-like [K13885]
  NPC1L1 (100089021): NPC1 (Niemann-Pick disease, type C1, gene)-like 1 [K14461]
  ABCG8 (100080045): ATP-binding cassette sub-family G member 8-like [K05684]
  APOA4 (100087369): apolipoprotein A-IV-like [K08760]
  APOB (100080258): apolipoprotein B (including Ag(x) antigen) [K14462]
  APOA1 (100087391): apolipoprotein A-I-like [K08757]
  ABCA1 (100075984): ATP-binding cassette, sub-family A (ABC1), member 1 [K05641]
